MT-CO2
Organism: Homo sapiens

Predicted complexes listed under this subunit:
1. MT-CO2, IPO11 [hu.MAP3]
2. MT-CO2, NUP205 [hu.MAP3]
3. MT-CO2, GBF1, IPO11 [hu.MAP3]
4. MT-CO2, COX4I1, COX6B1, COX5A [hu.MAP3]
5. MT-CO2, COX6A1, COX4I1, COX6B1, COX5A [hu.MAP3]
6. MT-CO1, MT-CO2, COX6A1, COX4I1, COX6B1, COX5A [hu.MAP3]
7. MT-CO2, COX5B, TRADD, NELFCD, GLIS2 [Compleat, NetworkBlast]